Organism: Aspergillus fumigatus A1163. Proteins placed by automatic annotation (unreviewed entries).

Sub-pathway: dimethylallyl diphosphate from isopentenyl diphosphate
Step 1 of 1: isopentenyl-diphosphate Delta-isomerase (EC 5.3.3.2). Genes: AFUB_077180 (B0Y8F7)
  isopentenyl diphosphate = dimethylallyl diphosphate [RHEA:23284]

Pathway: dimethylallyl diphosphate biosynthesis (isoprenoid biosynthesis) in Aspergillus fumigatus A1163.
